A KEGG organism pathway
Organism: Hoyosella subflava (Prokaryotes > Bacteria > Actinomycetota > Hoyosella)
Projected from a reference pathway through KEGG orthologs, so not all of it need apply to this organism.

## Reactions
  L-Selenocysteine => L-Alanine + Hydrogen selenide. L-Selenocysteine + Reduced acceptor <=> Hydrogen selenide + L-Alanine + Acceptor (R03599, EC 4.4.1.16). Catalysed by cysteine desulfurase / selenocysteine lyase: AS9A_1110, sufS (AS9A_1906).
  Selenate => Adenylyl selenate. ATP + Selenate <=> Diphosphate + Adenylyl selenate (R04929, EC 2.7.7.4). Catalysed by sulfate adenylyltransferase subunit 1: cysN (AS9A_1187); sulfate adenylyltransferase subunit 2: cysD (AS9A_1188).
  L-Selenocysteine => L-Selenocystathionine. O-Phosphorylhomoserine + L-Selenocysteine <=> L-Selenocystathionine + Orthophosphate (R04944, EC 2.5.1.48). Catalysed by cystathionine gamma-synthase: metB (AS9A_3425).
  L-Selenocystathionine => Selenohomocysteine. L-Selenocystathionine + H2O <=> Selenohomocysteine + Ammonia + Pyruvate (R04941, EC 4.4.1.13). Catalysed by cysteine-S-conjugate beta-lyase: AS9A_3045.
  Selenohomocysteine => L-Selenomethionine. Selenohomocysteine + 5-Methyltetrahydropteroyltri-L-glutamate <=> L-Selenomethionine + Tetrahydropteroyltri-L-glutamate (R09365, EC 2.1.1.13, 2.1.1.14). Catalysed by 5-methyltetrahydrofolate--homocysteine methyltransferase: metH (AS9A_1963); 5-methyltetrahydropteroyltriglutamate--homocysteine methyltransferase: metE (AS9A_0607).
  L-Selenomethionine => Selenomethionyl-tRNA(Met). ATP + L-Selenomethionine + tRNA(Met) <=> AMP + Diphosphate + Selenomethionyl-tRNA(Met) (R04773, EC 6.1.1.10). Catalysed by methionyl-tRNA synthetase: AS9A_3503.
  L-Selenocysteine => L-Selenocystathionine. O-Succinyl-L-homoserine + L-Selenocysteine <=> L-Selenocystathionine + Succinate (R04946, EC 2.5.1.48). Catalysed by cystathionine gamma-synthase: metB.
  Selenate => Selenite. Selenite + H2O + Ferricytochrome c <=> Selenate + Ferrocytochrome c (R07229, EC 1.97.1.9). Catalysed by putative selenate reductase molybdopterin-binding subunit: AS9A_4191.
  Selenite => Hydrogen selenide. Hydrogen selenide + 3 NADP+ + 3 H2O <=> Selenite + 3 NADPH + 5 H+ (R03596, EC 1.8.1.9). Catalysed by thioredoxin reductase (NADPH): trxB (AS9A_4575).
  Methylselenic acid => Methaneselenol. 2 NADPH + 2 H+ + Methylselenic acid <=> 2 NADP+ + 2 H2O + Methaneselenol (R09372, EC 1.8.1.9). Catalysed by thioredoxin reductase (NADPH): trxB.

This pathway is Selenocompound metabolism - Hoyosella subflava.
KEGG pathway asd00450
Class: Metabolism > Metabolism of other amino acids
